Gut microbiome atlas model msp_0445: Cyanoamino acid metabolism
Organism: unclassified Ruminococcus (metagenomic species pangenome msp_0445)
5 reactions.
The model file names no subsystems; reactions are grouped by the subsystem or pathway that their identifiers have in BiGG, VMH, KEGG or MetaCyc, so a group may be only a fragment of its pathway.

reaction | equation | compartment | EC | gene rule | PMID
rxn01377: gamma-Amino-gamma-cyanobutanoate aminohydrolase | NH3 + L-Glutamate => 2 H2O + H+ + 4-Amino-4-cyanobutanoic acid | cytosol | 3.5.5.1 | - | -
rxn02139: amygdalin beta-glucosidase | H2O + (R)-Amygdalin => D-Glucose + (R)-Prunasin | cytosol | 3.2.1.117 | - | -
rxn01860: (R)-Prunasin beta-D-glucohydrolase | H2O + (R)-Prunasin => D-Glucose + Mandelonitrile | cytosol | 3.2.1.118 | - | -
rxn02525: alpha-Aminopropiononitrile aminohydrolase | NH3 + Alanine => 2 H2O + H+ + alpha-Aminopropiononitrile | cytosol | 3.5.5.1 | - | -
rxn09519: nitrilase | NH3 + L-Alanine => 2 H2O + H+ + alpha-Aminopropiononitrile | cytosol | 3.5.5.1 | - | -